Pantothenate and CoA biosynthesis - Pseudarthrobacter psychrotolerans
KEGG pathway psey00770
Organism: Pseudarthrobacter psychrotolerans (Prokaryotes > Bacteria > Actinomycetota > Pseudarthrobacter)
Genes are placed on KEGG's reference pathway by orthology. The organism may not use every step.
Class: Metabolism > Metabolism of cofactors and vitamins

Pantothenate biosynthesis, valine/L-aspartate => pantothenate (module M00119, complete in this genome):
1) L-Valine <=> 3-Methyl-2-oxobutanoic acid. L-Valine + 2-Oxoglutarate <=> 3-Methyl-2-oxobutanoic acid + L-Glutamate (R01214, EC 2.6.1.42). Catalysed by branched-chain amino acid aminotransferase: GU243_06655.
2) 3-Methyl-2-oxobutanoic acid => 2-Dehydropantoate. 5,10-Methylenetetrahydrofolate + 3-Methyl-2-oxobutanoic acid + H2O <=> Tetrahydrofolate + 2-Dehydropantoate (R01226, EC 2.1.2.11). Catalysed by 3-methyl-2-oxobutanoate hydroxymethyltransferase: panB (GU243_02355).
3) 2-Dehydropantoate <=> (R)-Pantoate. (R)-Pantoate + NADP+ <=> 2-Dehydropantoate + NADPH + H+ (R02472, EC 1.1.1.169). Catalysed by 2-dehydropantoate 2-reductase: GU243_21375.
4) New starting compound: L-Aspartate => beta-Alanine. L-Aspartate <=> beta-Alanine + CO2 (R00489, EC 4.1.1.11). Catalysed by aspartate 1-decarboxylase: GU243_14990.
5) (R)-Pantoate + beta-Alanine => Pantothenate. ATP + (R)-Pantoate + beta-Alanine <=> AMP + Diphosphate + Pantothenate (R02473, EC 6.3.2.1). Catalysed by pantoate--beta-alanine ligase: GU243_17635.

Further reactions:
* D-4'-Phosphopantothenate => (R)-4'-Phosphopantothenoyl-L-cysteine. CTP + D-4'-Phosphopantothenate + L-Cysteine <=> CMP + Diphosphate + (R)-4'-Phosphopantothenoyl-L-cysteine (R04231, EC 6.3.2.5). Catalysed by phosphopantothenoylcysteine decarboxylase / phosphopantothenate---cysteine ligase: coaBC (GU243_05035).
* (R)-4'-Phosphopantothenoyl-L-cysteine => Pantetheine 4'-phosphate. (R)-4'-Phosphopantothenoyl-L-cysteine <=> Pantetheine 4'-phosphate + CO2 (R03269, EC 4.1.1.36). Catalysed by phosphopantothenoylcysteine decarboxylase / phosphopantothenate---cysteine ligase: coaBC.
* Pantetheine 4'-phosphate <=> Dephospho-CoA. ATP + Pantetheine 4'-phosphate <=> Diphosphate + Dephospho-CoA (R03035, EC 2.7.7.3). Catalysed by pantetheine-phosphate adenylyltransferase: coaD (GU243_06525).
* Pantothenate => D-4'-Phosphopantothenate. ATP + Pantothenate <=> ADP + D-4'-Phosphopantothenate (R03018, EC 2.7.1.33). Catalysed by type I pantothenate kinase: GU243_09285.
* 3-Aminopropanal => beta-Alanine. 3-Aminopropanal + NAD+ + H2O <=> beta-Alanine + NADH + H+ (R00904, EC 1.2.1.3). Catalysed by aldehyde dehydrogenase (NAD+): GU243_13515.
* CoA + Apo-[acyl-carrier protein] => Acyl-carrier protein + Adenosine 3',5'-bisphosphate. CoA + Apo-[acyl-carrier protein] <=> Adenosine 3',5'-bisphosphate + Acyl-carrier protein (R01625, EC 2.7.8.7, 2.7.8.-). Catalysed by holo-[acyl-carrier protein] synthase: GU243_09260; 4'-phosphopantetheinyl transferase: GU243_01830.
* Pyruvate => (S)-2-Acetolactate. (S)-2-Acetolactate + CO2 <=> 2 Pyruvate (R00226, EC 2.2.1.6). Catalysed by acetolactate synthase I/II/III large subunit: GU243_03890, GU243_06705, GU243_12750, GU243_13895, GU243_14055, GU243_20695; acetolactate synthase I/III small subunit: ilvN (GU243_06700).
* (S)-2-Acetolactate => (R)-2,3-Dihydroxy-3-methylbutanoate. (R)-2,3-Dihydroxy-3-methylbutanoate + NADP+ <=> (S)-2-Acetolactate + NADPH + H+ (R04439, EC 1.1.1.86). Catalysed by ketol-acid reductoisomerase: ilvC (GU243_06695).
* (R)-2,3-Dihydroxy-3-methylbutanoate => 3-Methyl-2-oxobutanoic acid. (R)-2,3-Dihydroxy-3-methylbutanoate <=> 3-Methyl-2-oxobutanoic acid + H2O (R04441, EC 4.2.1.9). Catalysed by dihydroxy-acid dehydratase: ilvD (GU243_06710).
* 5,6-Dihydrouracil => 3-Ureidopropionate. 5,6-Dihydrouracil + H2O <=> 3-Ureidopropionate (R02269, EC 3.5.2.2). Catalysed by dihydropyrimidinase: GU243_12930.
* Pantetheine => Pantetheine 4'-phosphate. ATP + Pantetheine <=> ADP + Pantetheine 4'-phosphate (R02971, EC 2.7.1.33). Catalysed by type I pantothenate kinase: GU243_09285.
* N-((R)-Pantothenoyl)-L-cysteine => (R)-4'-Phosphopantothenoyl-L-cysteine. ATP + N-((R)-Pantothenoyl)-L-cysteine <=> ADP + (R)-4'-Phosphopantothenoyl-L-cysteine (R04391, EC 2.7.1.33). Catalysed by type I pantothenate kinase: GU243_09285.

Modules complete in this genome:
* Valine/isoleucine biosynthesis, pyruvate => valine / 2-oxobutanoate => isoleucine (M00019)
* Pantothenate biosynthesis, valine/L-aspartate => pantothenate (M00119)
